Organism: Zea mays
Source: MapMan bin assignment (MapMan store resource 537)

Genes assigned to this bin (3):
- LOC103627107 (aminopeptidase M1-A)
- LOC103643317 (aminopeptidase M1-B)
- LOC103634048 (aminopeptidase M1-C)

MapMan bin: Protein homeostasis > proteolysis > metallopeptidase activities > aminopeptidase activities > M1-class aminopeptidase activities > aminopeptidase (APM1)
Identifier: 19.4.5.6.4.3
Parent bin: Protein homeostasis > proteolysis > metallopeptidase activities > aminopeptidase activities > M1-class aminopeptidase activities
